Clavibacter nebraskensis VRP0054
================================

Carbohydrate-active enzymes of this genome, by CAZy family (locus or protein name [GenBank protein]).
Taxonomy ID: 31963
Lineage: cellular organisms; Bacteria; Bacillati; Actinomycetota; Actinomycetes; Micrococcales; Microbacteriaceae; Clavibacter
Glycoside Hydrolases (GH) in 47 proteins; GlycosylTransferases (GT) in 50 proteins; Polysaccharide Lyases (PL) in 3 proteins; Carbohydrate Esterases (CE) in 6 proteins; Carbohydrate-Binding Modules (CBM) in 9 proteins

GH1 (2): ACRQ42_04245 [YDD97910.1]; ACRQ42_11150 [YDD96437.1]
GH2 (3): ACRQ42_10490 [YDD96311.1]; ACRQ42_00645 [YDD97230.1]; ACRQ42_01620 [YDD97418.1]
GH3 (3): ACRQ42_04580 [YDD97972.1]; ACRQ42_01285 (fragment) [YDD98563.1]; ACRQ42_05050 [YDD98062.1]
GH4 (1): ACRQ42_01585 [YDD97411.1]
GH5+CBM2 (1): ACRQ42_11995 [YDD96597.1]
GH10 (2): ACRQ42_03970 [YDD97859.1]; ACRQ42_08330 [YDD95900.1]
GH13 (8): ACRQ42_11800 (TreS) [YDD96560.1]; ACRQ42_07065 (TreZ) [YDD98443.1]; ACRQ42_02400 [YDD97566.1]; ACRQ42_12455 [YDD96681.1]; ACRQ42_07070 (TreY) [YDD98444.1]; ACRQ42_06890 [YDD98512.1]; ACRQ42_08535 (TreS) [YDD95939.1]; ACRQ42_13835 [YDD96934.1]
GH15 (2): ACRQ42_03995 [YDD97864.1]; ACRQ42_05215 [YDD98093.1]
GH18 (1): ACRQ42_00420 [YDD97186.1]
GH26 (3): ACRQ42_11170 (OpgC) [YDD96441.1]; ACRQ42_13310 [YDD96840.1]; ACRQ42_13315 [YDD96841.1]
GH28 (1): ACRQ42_14230 [YDD97006.1]
GH32 (4): ACRQ42_02895 [YDD97656.1]; ACRQ42_01820 [YDD97457.1]; ACRQ42_01815 [YDD97456.1]; ACRQ42_01845 [YDD97461.1]
GH35 (1): ACRQ42_13355 [YDD96849.1]
GH36 (1): ACRQ42_01415 [YDD97379.1]
GH38 (2): ACRQ42_06180 [YDD98274.1]; ACRQ42_01580 [YDD97410.1]
GH51 (1): ACRQ42_01360 [YDD97368.1]
GH68 (1): ACRQ42_02900 [YDD97657.1]
GH114 (1): ACRQ42_02065 [YDD97504.1]
GH127 (1): ACRQ42_03785 [YDD97823.1]
GHnc (2): ACRQ42_08955 (MltG) [YDD96020.1]; ACRQ42_01520 [YDD97398.1]
GT1 (4): ACRQ42_02195 [YDD97530.1]; ACRQ42_00820 [YDD97264.1]; ACRQ42_01800 [YDD97453.1]; ACRQ42_01385 [YDD97373.1]
GT2 (14): ACRQ42_04935 [YDD98040.1]; ACRQ42_06275 [YDD98293.1]; ACRQ42_04920 (fragment) [YDD98037.1]; ACRQ42_07980 (fragment) [YDD95832.1]; ACRQ42_04925 [YDD98038.1]; ACRQ42_14200 [YDD97000.1]; ACRQ42_04940 [YDD98041.1]; ACRQ42_06635 [YDD98362.1]; ACRQ42_04915 (fragment) [YDD98500.1]; ACRQ42_11380 [YDD96481.1]; ACRQ42_11185 [YDD96444.1]; ACRQ42_10325 [YDD96278.1]; ACRQ42_11505 [YDD96504.1]; ACRQ42_04950 [YDD98043.1]
GT2+GT2 (1): ACRQ42_03955 [YDD97857.1]
GT4 (13): ACRQ42_03915 [YDD97849.1]; ACRQ42_02190 [YDD97529.1]; ACRQ42_14650 [YDD97086.1]; ACRQ42_04705 [YDD97997.1]; ACRQ42_04870 [YDD98028.1]; ACRQ42_03355 [YDD97743.1]; ACRQ42_07930 [YDD95823.1]; ACRQ42_13295 [YDD96837.1]; ACRQ42_08555 (GlgA) [YDD95943.1]; ACRQ42_03360 [YDD97744.1]; ACRQ42_08525 [YDD95937.1]; ACRQ42_03925 [YDD97851.1]; ACRQ42_07955 [YDD95827.1]
GT9 (3): ACRQ42_13325 [YDD96843.1]; ACRQ42_13235 [YDD96827.1]; ACRQ42_13285 [YDD98542.1]
GT20 (1): ACRQ42_05280 [YDD98106.1]
GT28 (1): ACRQ42_09275 (MurG) [YDD96076.1]
GT35 (1): ACRQ42_06895 (GlgP) [YDD98410.1]
GT39 (1): ACRQ42_11815 [YDD96563.1]
GT51 (2): ACRQ42_04415 [YDD97942.1]; ACRQ42_04435 [YDD97945.1]
GT83 (1): ACRQ42_11635 [YDD96529.1]
GT94 (1): ACRQ42_03960 [YDD97858.1]
GT119 (2): ACRQ42_00105 [YDD97127.1]; ACRQ42_09280 (FtsW) [YDD96077.1]
GTnc (5): ACRQ42_03540 [YDD97777.1]; ACRQ42_04995 [YDD98052.1]; ACRQ42_13290 [YDD96836.1]; ACRQ42_07970 [YDD95830.1]; ACRQ42_06285 [YDD98295.1]
PL1 (1): ACRQ42_13330 [YDD96844.1]
PLnc (2): ACRQ42_03895 [YDD97845.1]; ACRQ42_03900 (fragment) [YDD97846.1]
CE7 (1): ACRQ42_00840 [YDD97268.1]
CE8+CE8 (1): ACRQ42_01220 (fragment) [YDD97341.1]
CE8+CE8+CE8 (1): ACRQ42_01225 [YDD97342.1]
CE9 (1): ACRQ42_10600 (NagA) [YDD96332.1]
CE14 (2): ACRQ42_11115 (McA) [YDD96430.1]; ACRQ42_10820 [YDD96376.1]
CBM2+CBM63 (1): ACRQ42_00730 [YDD97247.1]
CBM22+GH10 (1): ACRQ42_08335 [YDD95901.1]
CBM48+GH13 (4): ACRQ42_03615 (GlgX) [YDD97792.1]; ACRQ42_06905 [YDD98412.1]; ACRQ42_06885 (GlgB) [YDD98409.1]; ACRQ42_07075 (GlgX) [YDD98445.1]
CBM50+CBM50+CBM50+GH184 (1): ACRQ42_09340 [YDD96089.1]